Monobactam biosynthesis - Cryptococcus neoformans var. grubii H99
KEGG pathway cng00261
Organism: Cryptococcus neoformans var. grubii H99 (Eukaryotes > Fungi > Basidiomycetes > Tremellomycetes)
Derived from the reference map by orthology, which does not show that the pathway is active here.
Only part of this genome's gene assignments is listed here.
Class: Metabolism > Biosynthesis of other secondary metabolites

Reactions
* L-Aspartate => 4-Phospho-L-aspartate. ATP + L-Aspartate <=> ADP + 4-Phospho-L-aspartate (R00480, EC 2.7.2.4). Catalysed by aspartate kinase: CNAG_04347.
* Sulfate => Adenylyl sulfate. ATP + Sulfate <=> Diphosphate + Adenylyl sulfate (R00529, EC 2.7.7.4). Catalysed by sulfate adenylyltransferase: CNAG_04215.

Other genes on the map
* CNAG_00256: aspartate-semialdehyde dehydrogenase [K00133; EC 1.2.1.11]
